A KEGG organism pathway
Organism: Corynebacterium striatum (Prokaryotes > Bacteria > Actinomycetota > Corynebacterium)
The steps and any description are KEGG's general ones. This genome's genes are matched to them by orthology.

[Reactions]
  1D-myo-Inositol 3-phosphate => myo-Inositol. 1D-myo-Inositol 3-phosphate + H2O <=> myo-Inositol + Orthophosphate (R01187, EC 3.1.3.25). Catalysed by myo-inositol-1(or 4)-monophosphatase: CBE89_05325, CBE89_06310.
  Inositol 1-phosphate => myo-Inositol. Inositol 1-phosphate + H2O <=> myo-Inositol + Orthophosphate (R01185, EC 3.1.3.25). Catalysed by myo-inositol-1(or 4)-monophosphatase: CBE89_05325, CBE89_06310.
  Glycerone phosphate => D-Glyceraldehyde 3-phosphate. D-Glyceraldehyde 3-phosphate <=> Glycerone phosphate (R01015, EC 5.3.1.1). Catalysed by triosephosphate isomerase (TIM): CBE89_07500.
  1D-myo-Inositol 3-phosphate => 1-Phosphatidyl-1D-myo-inositol 3-phosphate. 1D-myo-Inositol 3-phosphate + CDP-diacylglycerol <=> 1-Phosphatidyl-1D-myo-inositol 3-phosphate + CMP (R13328, EC 2.7.8.-). Catalysed by phosphatidylinositol phosphate synthase: CBE89_06440.
  myo-Inositol 4-phosphate => myo-Inositol. myo-Inositol 4-phosphate + H2O <=> myo-Inositol + Orthophosphate (R01186, EC 3.1.3.25). Catalysed by myo-inositol-1(or 4)-monophosphatase: CBE89_05325, CBE89_06310.

The pathway described above: Inositol phosphate metabolism - Corynebacterium striatum
KEGG pathway cstr00562
Class: Metabolism > Carbohydrate metabolism
